A KEGG organism pathway
Organism: Acididesulfobacillus acetoxydans (Prokaryotes > Bacteria > Clostridia > Acididesulfobacillus)
Projected from a reference pathway through KEGG orthologs, so not all of it need apply to this organism.

Interactions and regulation (reference wiring, genes placed by orthology):
  DEACI_3796 [cheA] activates DEACI_2805 [cheY]/DEACI_3782 [cheY]/DEACI_1314 [cheY] and DEACI_3794 [cheB] by phosphorylation.
  DEACI_3794 [cheB] activates and inhibits DEACI_1608 [mcp]/DEACI_2868 [mcp]/DEACI_3823 [mcp] by demethylation.
  DEACI_1608 [mcp]/DEACI_2868 [mcp]/DEACI_3823 [mcp] activates the complex of DEACI_3764 [cheW]/DEACI_3795 [cheW] + DEACI_3796 [cheA].
  DEACI_2805 [cheY]/DEACI_3782 [cheY]/DEACI_1314 [cheY] acts indirectly on the complex of DEACI_2896 [fliN]/DEACI_3783 [fliN] + DEACI_3784 [fliM] + DEACI_3790 [fliG].
  DEACI_2805 [cheY]/DEACI_3782 [cheY]/DEACI_1314 [cheY] dissociates from DEACI_3772 [cheC].
  DEACI_3772 [cheC] binds DEACI_3771 [cheD].
  DEACI_3771 [cheD] activates DEACI_1608 [mcp]/DEACI_2868 [mcp]/DEACI_3823 [mcp].
  The complex of DEACI_2896 [fliN]/DEACI_3783 [fliN] + DEACI_3784 [fliM] + DEACI_3790 [fliG] acts indirectly on the complex of DEACI_4015 [motA] + DEACI_4016 [motB].
  DEACI_4018 [cheR] activates and inhibits DEACI_1608 [mcp]/DEACI_2868 [mcp]/DEACI_3823 [mcp] by methylation.
  DEACI_2896 [fliN]/DEACI_3783 [fliN] inhibits DEACI_2805 [cheY]/DEACI_3782 [cheY]/DEACI_1314 [cheY] by dephosphorylation.
  D-Ribose activates DEACI_1461 [rbsB] group (DEACI_1461 [rbsB], DEACI_1466 [rbsB], DEACI_1502 [rbsB], DEACI_1674 [rbsB], DEACI_3315 [rbsB], DEACI_3723 [rbsB], DEACI_1451 [rbsB]).

Genes:
  DEACI_1608: Methyl-accepting chemotaxis protein (MCP) signalling domain [K03406]
  DEACI_2868: HAMP domain protein [K03406]
  DEACI_3823: Methyl-accepting chemotaxis protein (MCP) signalling domain [K03406]
  DEACI_1461: Periplasmic binding protein domain [K10439]
  DEACI_1466: Periplasmic binding protein domain [K10439]
  DEACI_1502: Periplasmic binding protein domain [K10439]
  DEACI_1674: Periplasmic binding protein domain [K10439]
  DEACI_3315: Periplasmic binding protein domain [K10439]
  DEACI_3723: Periplasmic binding protein domain [K10439]
  DEACI_1451: Periplasmic binding protein domain [K10439]
  DEACI_3796: Two component system, signal transduction histidine kinase [K03407; EC 2.7.13.3]
  DEACI_3764: CheW-like domain protein [K03408]
  DEACI_3795: CheW-like domain protein [K03408]
  DEACI_2805: Two component system, signal transduction response regulator [K03413]
  DEACI_3782: Two component system, signal transduction response regulator [K03413]
  DEACI_1314: Two component system, signal transduction response regulator [K03413]
  DEACI_3772: CheC-like family [K03410]
  DEACI_3794: protein-glutamate methylesterase [K03412; EC 3.1.1.61, 3.5.1.44]
  DEACI_3771: protein-glutamine glutaminase [K03411; EC 3.5.1.44]
  DEACI_4018: Chemotaxis receptor methyltransferase CheR, N-terminal [K00575; EC 2.1.1.80]
  DEACI_3790: Flagellar motor switch protein FliG, middle domain [K02410]
  DEACI_3784: Flagellar motor switch protein FliM signature [K02416]
  DEACI_2896: Hypothetical protein [K02417]
  DEACI_3783: Flagellar motor switch FliN/Type III secretion HrcQb [K02417]
  DEACI_4015: MotA/TolQ/ExbB proton channel family [K02556]
  DEACI_4016: OmpA-like domain protein [K02557]

The pathway described above: Bacterial chemotaxis - Acididesulfobacillus acetoxydans
KEGG pathway aacx02030
Class: Cellular Processes > Cell motility
